Organism: Spirodela polyrhiza
Source: MapMan bin assignment (PLAZA 5.0)

Double-strand break kinase (1):
Spipo19G0013700

Regulator (2):
Spipo15G0028000, Spipo4G0040200

Checkpoint activation (7):
Spipo0G0141800, Spipo11G0041800, Spipo13G0012400, Spipo16G0016600, Spipo1G0040200, Spipo5G0069000, Spipo6G0046400

MapMan bin: DNA damage response > DNA damage sensing and signalling
Identifier: 14.1
Parent bin: DNA damage response
Child terms with annotated genes: DNA damage response > DNA damage sensing and signalling > DNA double-strand break response kinase (ATM) (1); DNA damage response > DNA damage sensing and signalling > DNA damage response regulator (SOG1) (2); DNA damage response > DNA damage sensing and signalling > DNA damage checkpoint activation (7)
